Gut microbiome atlas model msp_0615: Arginine and proline metabolism
Organism: unclassified Oscillospiraceae (metagenomic species pangenome msp_0615)
22 reactions.
The model file names no subsystems; reactions are grouped by the subsystem or pathway that their identifiers have in BiGG, VMH, KEGG or MetaCyc, so a group may be only a fragment of its pathway.

- L-Arginine + H+ => CO2 + Agmatine in the cytosol. L-Arginine carboxy-lyase (EC 4.1.1.19), no gene assigned.
- H2O + N-Acetylornithine => Acetate + Ornithine in the cytosol. N2-Acetyl-L-ornithine amidohydrolase (EC 3.5.1.14, 3.5.1.16), no gene assigned.
- Ornithine + H+ => CO2 + Putrescine in the cytosol. L-Ornithine carboxy-lyase (EC 4.1.1.17), no gene assigned.
- Acetyl-CoA + Putrescine => CoA + H+ + N-Acetylputrescine in the cytosol. Acetyl-CoA:alkane-alpha,omega-diamine N-acetyltransferase (EC 2.3.1.57), no gene assigned.
- 2-Oxoglutarate + Putrescine <=> L-Glutamate + 4-Aminobutanal in the cytosol. putrescine:2-oxoglutarate aminotransferase (EC 2.6.1.29, 2.6.1.82), no gene assigned.
- ATP + L-Glutamate + H+ <=> ADP + L-Glutamyl 5-phosphate in the cytosol. ATP:L-glutamate 5-phosphotransferase (EC 2.7.2.11), no gene assigned.
- NADP + Phosphate + L-Glutamate5-semialdehyde <=> NADPH + L-Glutamyl 5-phosphate in the cytosol. L-Glutamate-5-semialdehyde:NADP+ 5-oxidoreductase (phosphorylationg) (EC 1.2.1.41), no gene assigned.
- Acetyl-CoA + L-Glutamate => CoA + H+ + N-Acetyl-L-glutamate in the cytosol. Acetyl-CoA:L-glutamate N-acetyltransferase (EC 2.3.1.1), no gene assigned.
- ATP + H+ + N-Acetyl-L-glutamate <=> ADP + n-acetylglutamyl-phosphate in the cytosol. ATP:N-acetyl-L-glutamate 5-phosphotransferase (EC 2.7.2.8), no gene assigned.
- NADP + Phosphate + 2-Acetamido-5-oxopentanoate <=> NADPH + n-acetylglutamyl-phosphate in the cytosol. N-Acetyl-L-glutamate-5-semialdehyde:NADP+ 5-oxidoreductase (EC 1.2.1.38), no gene assigned.
- 2-Oxoglutarate + N-Acetylornithine <=> L-Glutamate + 2-Acetamido-5-oxopentanoate in the cytosol. N2-Acetyl-L-ornithine:2-oxoglutarate aminotransferase (EC 2.6.1.11), no gene assigned.
- H2O + NADP + 4-Aminobutanal => NADPH + 2 H+ + GABA in the cytosol. 4-Aminobutyraldehyde:NAD+ oxidoreductase (EC 1.2.1.3), no gene assigned.
- H2O + NAD + 4-Aminobutanal => NADH + 2 H+ + GABA in the cytosol. 4-aminobutanal:NAD+ 1-oxidoreductase (EC 1.2.1.19, 1.2.1.3), no gene assigned.
- Ornithine + Carbamoylphosphate => Phosphate + 2 H+ + Citrulline in the cytosol. Carbamoyl-phosphate:L-ornithine carbamoyltransferase (EC 2.1.3.3), no gene assigned.
- NAD + L-Proline <=> NADH + H+ + 1-Pyrroline-5-carboxylate in the cytosol. L-Proline:NAD+ 5-oxidoreductase (EC 1.5.1.2), no gene assigned.
- NADP + L-Proline <=> NADPH + H+ + 1-Pyrroline-5-carboxylate in the cytosol. L-Proline:NADP+ 5-oxidoreductase (EC 1.5.1.2), no gene assigned.
- 2 H2O + ATP + N-Methylhydantoin => ADP + Phosphate + 2 H+ + N-Carbamoylsarcosine in the cytosol. N-Methylimidazolidine-2,4-dione amidohydrolase (ATP-hydrolysing) (EC 3.5.2.14), no gene assigned.
- NAD + trans-4-Hydroxy-L-proline <=> NADH + H+ + 3-Hydroxy-L-1-pyrroline-5-carboxylate in the cytosol. trans-4-Hydroxy-L-proline:NAD+ 5-oxidoreductase (EC 1.5.1.2, 1.5.1.12), no gene assigned.
- NADP + trans-4-Hydroxy-L-proline <=> NADPH + H+ + 3-Hydroxy-L-1-pyrroline-5-carboxylate in the cytosol. trans-4-Hydroxy-L-proline:NADP+ 5-oxidoreductase (EC 1.5.1.2, 1.5.1.12), no gene assigned.
- H2O + NAD + N4-Acetylaminobutanal => NADH + 2 H+ + 4-Acetamidobutanoate in the cytosol. N4-Acetylaminobutanal:NAD+ oxidoreductase (EC 1.2.1.3), no gene assigned.
- Carbamoylphosphate + N-Acetylornithine => Phosphate + 2 H+ + N-Acetyl-L-citrulline in the cytosol. carbamoyl-phosphate:N2-acetyl-L-ornithine carbamoyltransferase (EC 2.1.3.9), no gene assigned.
- Pyruvate + L-Arginine <=> L-Alanine + 2-Oxo-5-guanidinopentanoate in the cytosol. L-arginine:pyruvate aminotransferase (EC 2.6.1.84), no gene assigned.